Organism: Spirodela polyrhiza
Source: MapMan bin assignment (MapMan store resource 545)

Sensing and signalling (13):
spipo19g0013700, spipo5g0069000, spipo1g0044400, spipo11g0041800, spipo13g0012400, spipo0g0141800, spipo4g0048500, spipo16g0016600, spipo4g0040200, spipo1g0040200, spipo15g0028000, spipo6g0046400, spipo14g0057200

Crosslink (DPC) repair (3):
spipo0g0100600, spipo21g0024100, spipo28g0018400

Repair polymerase activities (7):
spipo10g0046400, spipo22g0011300, spipo2g0098800, spipo5g0025100, spipo7g0068100, spipo8g0017600, spipo8g0043500

Homologous recombination repair (21):
spipo0g0055500 spipo0g0092600 spipo10g0020300 spipo10g0023100 spipo13g0044700 spipo14g0040000 spipo15g0013100 spipo16g0020200 spipo16g0041900 spipo18g0014700 spipo1g0008500 spipo1g0082200 spipo20g0037800 spipo21g0029000 spipo23g0041400 spipo23g0042200 spipo3g0018600 spipo3g0058200 spipo4g0033900 spipo7g0042900 spipo8g0030700

Nonhomologous end-joining (NHEJ) repair (6):
spipo11g0028900, spipo1g0016500, spipo28g0023000, spipo2g0055200, spipo2g0055300, spipo9g0000200

Base excision repair (12):
spipo11g0042600, spipo16g0032600, spipo17g0037700, spipo21g0011800, spipo26g0009500, spipo31g0005300, spipo3g0063200, spipo4g0070400, spipo6g0025400, spipo7g0064300, spipo9g0044200, spipo9g0044700

Nucleotide excision repair (23):
spipo16g0006000, spipo4g0027000, spipo2g0003100, spipo1g0037300, spipo26g0027500, spipo13g0044200, spipo11g0025800, spipo15g0033900, spipo24g0030400, spipo28g0017800, spipo19g0021400, spipo22g0007500, spipo0g0007200, spipo8g0071200, spipo3g0043800, spipo5g0052400, spipo3g0087100, spipo15g0023100, spipo2g0046500, spipo11g0065100, spipo1g0005500, spipo3g0048600, spipo23g0002000

Mismatch repair (5):
spipo3g0025100, spipo6g0046500, spipo19g0029400, spipo1g0034800, spipo0g0075100

Photoreactivation (2):
spipo1g0090400, spipo21g0005400

MapMan bin: DNA damage response
Identifier: 14
Child terms with annotated genes: DNA damage response > DNA damage sensing and signalling (13); DNA damage response > DNA-protein crosslink (DPC) repair (3); DNA damage response > DNA repair polymerase activities (7); DNA damage response > homologous recombination repair (HR) (21); DNA damage response > nonhomologous end-joining (NHEJ) repair (6); DNA damage response > base excision repair (BER) (12); DNA damage response > nucleotide excision repair (NER) (23); DNA damage response > mismatch repair (MMR) (5); DNA damage response > photoreactivation (2)
